Organism: Hyphomonas atlantica. Proteins placed by automatic annotation (unreviewed entries).

Sub-pathway: FMN from riboflavin (ATP route)
Step 1 of 1: riboflavin kinase (EC 2.7.1.26); FAD synthase (EC 2.7.7.2). Genes: HY36_06360 (A0A059DZH8)
  riboflavin + ATP = FMN + ADP + H(+) [RHEA:14357]
  FMN + ATP + H(+) = FAD + diphosphate [RHEA:17237]

Pathway: FMN biosynthesis (cofactor biosynthesis) in Hyphomonas atlantica.
